A KEGG organism pathway
Organism: Kitasatospora sp. MMS16-BH015 (Prokaryotes > Bacteria > Actinomycetota > Kitasatospora)
The steps and any description are KEGG's general ones. This genome's genes are matched to them by orthology.

Reaction sequence 1 (genes listed for only part of it)
(1) GTP => 2,5-Diamino-6-(5-phospho-D-ribosylamino)pyrimidin-4(3H)-one. GTP + 4 H2O <=> Formate + 2,5-Diamino-6-(5-phospho-D-ribosylamino)pyrimidin-4(3H)-one + 2 Orthophosphate (R00425, EC 3.5.4.25). Catalysed by GTP cyclohydrolase II: CFP65_6470; 3,4-dihydroxy 2-butanone 4-phosphate synthase / GTP cyclohydrolase II: CFP65_0700.
(2) 2,5-Diamino-6-(5-phospho-D-ribosylamino)pyrimidin-4(3H)-one => 5-Amino-6-(5'-phosphoribosylamino)uracil. 2,5-Diamino-6-(5-phospho-D-ribosylamino)pyrimidin-4(3H)-one + H2O <=> 5-Amino-6-(5'-phosphoribosylamino)uracil + Ammonia (R03459, EC 3.5.4.26). Catalysed by diaminohydroxyphosphoribosylaminopyrimidine deaminase / 5-amino-6-(5-phosphoribosylamino)uracil reductase: CFP65_4758.
(3) 5-Amino-6-(5'-phosphoribosylamino)uracil => 5-Amino-6-(5'-phospho-D-ribitylamino)uracil. 5-Amino-6-(5'-phospho-D-ribitylamino)uracil + NADP+ <=> 5-Amino-6-(5'-phosphoribosylamino)uracil + NADPH + H+ (R03458, EC 1.1.1.193). Catalysed by diaminohydroxyphosphoribosylaminopyrimidine deaminase / 5-amino-6-(5-phosphoribosylamino)uracil reductase: CFP65_4758.
(4) 5-Amino-6-(5'-phospho-D-ribitylamino)uracil => 5-Amino-6-(1-D-ribitylamino)uracil. Reaction R07280. No gene is listed for this step.
(5) New starting compound: D-Ribulose 5-phosphate => L-3,4-Dihydroxybutan-2-one 4-phosphate. D-Ribulose 5-phosphate <=> L-3,4-Dihydroxybutan-2-one 4-phosphate + Formate (R07281, EC 4.1.99.12). Catalysed by 3,4-dihydroxy 2-butanone 4-phosphate synthase / GTP cyclohydrolase II: CFP65_0700.
(6) 5-Amino-6-(1-D-ribitylamino)uracil + L-3,4-Dihydroxybutan-2-one 4-phosphate => 6,7-Dimethyl-8-(D-ribityl)lumazine. 5-Amino-6-(1-D-ribitylamino)uracil + L-3,4-Dihydroxybutan-2-one 4-phosphate <=> 6,7-Dimethyl-8-(D-ribityl)lumazine + 2 H2O + Orthophosphate (R04457, EC 2.5.1.78). Catalysed by 6,7-dimethyl-8-ribityllumazine synthase: CFP65_0699.
(7) 6,7-Dimethyl-8-(D-ribityl)lumazine => Riboflavin. 2 6,7-Dimethyl-8-(D-ribityl)lumazine <=> Riboflavin + 5-Amino-6-(1-D-ribitylamino)uracil (R00066, EC 2.5.1.9). Catalysed by riboflavin synthase: CFP65_0702.
(8) Riboflavin => FMN. ATP + Riboflavin <=> ADP + FMN (R00549, EC 2.7.1.26). Catalysed by riboflavin kinase / FMN adenylyltransferase: CFP65_2452.
(9) FMN => FAD. ATP + FMN <=> Diphosphate + FAD (R00161, EC 2.7.7.2). Catalysed by riboflavin kinase / FMN adenylyltransferase: CFP65_2452.

Further reactions
- Dimethylallyl phosphate + Reduced FMN => Prenylated FMNH2. Dimethylallyl phosphate + Reduced FMN <=> Prenylated FMNH2 + Orthophosphate (R11225, EC 2.5.1.129). Catalysed by flavin prenyltransferase: CFP65_3046.
- FMN => Reduced FMN. Reduced FMN + NADP+ <=> FMN + NADPH + H+ (R05706, EC 1.5.1.38). Catalysed by FMN reductase: CFP65_5880, CFP65_3594.

Compounds on the reference map, across all species
FAD; GTP; FMN; D-Ribulose 5-phosphate; Dimethylallyl diphosphate; Riboflavin; Ribitol; Reduced riboflavin; 5-Amino-6-(5'-phosphoribosylamino)uracil; 2,5-Diamino-6-(5-phospho-D-ribosylamino)pyrimidin-4(3H)-one; FADH2; Prenol; Lumichrome; Reduced FMN; Dimethylbenzimidazole; 6,7-Dimethyl-8-(D-ribityl)lumazine; 5-Amino-6-(5'-phospho-D-ribitylamino)uracil; 5-Amino-6-(1-D-ribitylamino)uracil; 7-Hydroxy-6-methyl-8-ribityllumazine; L-3,4-Dihydroxybutan-2-one 4-phosphate; 2-Amino-5-formylamino-6-(5-phospho-D-ribosylamino)pyrimidin-4(3H)-one; 2,5-Diamino-6-(5-phospho-D-ribitylamino)pyrimidin-4(3H)-one; Dimethylallyl phosphate; Prenylated FMNH2

The pathway described above: Riboflavin metabolism - Kitasatospora sp. MMS16-BH015
KEGG pathway kit00740
Class: Metabolism > Metabolism of cofactors and vitamins

Related pathways
- Pentose phosphate pathway; Pentose and glucuronate interconversions; Purine metabolism; Porphyrin metabolism; Terpenoid backbone biosynthesis
